Pathway: Nitrogen metabolism - Labrys sp. KNU-23
KEGG pathway lne00910
Organism: Labrys sp. KNU-23 (Prokaryotes > Bacteria > Alphaproteobacteria > Labrys)
Genes are placed on KEGG's reference pathway by orthology. The organism may not use every step.
Class: Metabolism > Energy metabolism

The biological process of the nitrogen cycle is a complex interplay among different microorganisms catalyzing different reactions, where nitrogen is found in various oxidation states ranging from +5 in nitrate to -3 in ammonia. The core nitrogen cycle involves four reduction pathways and two oxidation pathways. Nitrogen fixation is the process of reducing atmospheric molecular nitrogen to ammonia, a biologically useful reduced form incorporated into amino acids and other vital compounds. The ability of fixing atmospheric nitrogen by the nitrogenase enzyme complex is present in restricted prokaryotes (diazotrophs). The other reduction pathways are assimilatory nitrate reduction and dissimilatory nitrate reduction both for conversion to ammonia, and denitrification. Denitrification is a respiration in which nitrate or nitrite is reduced as a terminal electron acceptor under low oxygen or anoxic conditions, producing gaseous nitrogen compounds (N2, NO and N2O) to the atmosphere. The two oxidation pathways are nitrification and anaerobic ammonium oxidation (anammox). Nitrification is the oxidation of ammonia (NH3) with oxygen into nitrite followed by the oxidation of nitrite into nitrate. The first step is performed by ammonia-oxidizing microorganisms (e.g., Nitrosomonas and Nitrosococcus) and the second step by nitrite-oxidizing microorganisms (e.g., Nitrobacter). Anammox is a biochemical process of oxidizing ammonium (NH4+) into dinitrogen gas (N2) using nitrite as an electron acceptor. It occurs in the anammoxosome, a membrane bound compartment inside the cytoplasm, of anammox bacteria (e.g., Planctomycetes).

Assimilatory nitrate reduction, nitrate => ammonia (module M00531, complete in this genome):
1. Nitrate <=> Nitrite. Nitrite + Acceptor + H2O <=> Nitrate + Reduced acceptor (R00798, EC 1.7.99.-). Catalysed by nitrate reductase / nitrite oxidoreductase, alpha subunit: FZC33_00040; nitrate reductase / nitrite oxidoreductase, beta subunit: narH (FZC33_00045); assimilatory nitrate reductase catalytic subunit: FZC33_21270; nitrate reductase gamma subunit: narI (FZC33_00055).
2. Nitrite => Ammonia. Ammonia + 2 H2O + 6 Oxidized ferredoxin <=> Nitrite + 6 Reduced ferredoxin + 6 H+ (R00790, EC 1.7.7.1). Catalysed by ferredoxin-nitrite reductase: FZC33_21260. Alternatively: Ammonia + 3 NAD+ + 2 H2O <=> Nitrite + 3 NADH + 3 H+ (R00787, EC 1.7.1.4). Catalysed by nitrite reductase [NAD(P)H] large subunit: FZC33_21255. Alternatively: Ammonia + 3 NADP+ + 2 H2O <=> Nitrite + 3 NADPH + 3 H+ (R00789, EC 1.7.1.4). Catalysed by nitrite reductase [NAD(P)H] large subunit: FZC33_21255.

Further reactions:
* Nitrate => Nitrite. Nitrate + Hydroquinone <=> Nitrite + Quinone + H2O (R09497, EC 1.7.5.1). Catalysed by nitrate reductase / nitrite oxidoreductase, alpha subunit: FZC33_00040; nitrate reductase / nitrite oxidoreductase, beta subunit: narH; nitrate reductase gamma subunit: narI.
* Ammonia => L-Glutamine. ATP + L-Glutamate + Ammonia <=> ADP + Orthophosphate + L-Glutamine (R00253, EC 6.3.1.2). Catalysed by glutamine synthetase: FZC33_09850, glnA (FZC33_10675), FZC33_31095, FZC33_26750, FZC33_27390, FZC33_15520, FZC33_16730, FZC33_17815, FZC33_24560, FZC33_24890.
* L-Glutamate <=> Ammonia. L-Glutamate + NAD+ + H2O <=> 2-Oxoglutarate + Ammonia + NADH + H+ (R00243, EC 1.4.1.2). Catalysed by glutamate dehydrogenase: FZC33_19360.
* L-Glutamate <=> Ammonia. L-Glutamate + NADP+ + H2O <=> 2-Oxoglutarate + Ammonia + NADPH + H+ (R00248, EC 1.4.1.13). Catalysed by glutamate synthase (NADPH) large chain: gltB (FZC33_20250); glutamate synthase (NADPH) small chain: FZC33_20245.
* L-Glutamine => L-Glutamate. 2 L-Glutamate + NADP+ <=> L-Glutamine + 2-Oxoglutarate + NADPH + H+ (R00114, EC 1.4.1.13). Catalysed by glutamate synthase (NADPH) large chain: gltB; glutamate synthase (NADPH) small chain: FZC33_20245.
* CO2 => HCO3-. HCO3- + H+ <=> CO2 + H2O (R10092, EC 4.2.1.1). Catalysed by carbonic anhydrase: FZC33_00025, FZC33_18255.
* 2-Nitropropane => Nitrite. Ethylnitronate + Oxygen + Reduced FMN <=> Acetaldehyde + Nitrite + FMN + H2O (R00025, EC 1.13.12.16). Catalysed by nitronate monooxygenase: FZC33_25545.
* Formamide => Ammonia + Formate. Formamide + H2O <=> Formate + Ammonia (R00524, EC 3.5.1.49). Catalysed by formamidase: FZC33_20390.

Other genes on the map:
* FZC33_00035: MFS transporter [K02575]
* FZC33_21250: NarK/NasA family nitrate transporter [K02575]

Modules complete in this genome:
* Assimilatory nitrate reduction, nitrate => ammonia (M00531)
